A KEGG organism pathway
Organism: Okibacterium fritillariae MBRM-U4
Projected from a reference pathway through KEGG orthologs, so not all of it need apply to this organism.
Only part of this genome's gene assignments is listed here.

Reactions
* L-Glutamate => L-Glutamyl-tRNA(Glu). tRNA(Glu) + L-Glutamate + ATP <=> L-Glutamyl-tRNA(Glu) + Diphosphate + AMP (R05578, EC 6.1.1.17). Catalysed by glutamyl-tRNA synthetase: gltX (ACUWEX_06135).

The pathway described above: Aminoacyl-tRNA biosynthesis - Okibacterium fritillariae MBRM-U4
KEGG pathway ofr00970
Class: Genetic Information Processing > Translation
